Organism: Rattus rattus
Source: Rat Genome Database Pathway Ontology annotations
Evidence codes: ISO sequence orthology

Genes annotated directly (7):
- Aldh1l1 (aldehyde dehydrogenase 1 family member L1): ISO PMID:22353665
- Dhfr (dihydrofolate reductase): ISO PMID:22108709
- Mthfd1 (methylenetetrahydrofolate dehydrogenase, cyclohydrolase and formyltetrahydrofolate synthetase 1): ISO PMID:22108709
- Mthfr (methylenetetrahydrofolate reductase): ISO PMID:22108709
- Mtr (5-methyltetrahydrofolate-homocysteine methyltransferase): ISO PMID:22108709
- Mtrr (5-methyltetrahydrofolate-homocysteine methyltransferase reductase): ISO PMID:22108709
- Slc46a1 (solute carrier family 46 member 1): ISO PMID:22108709

Pathway: altered folate cycle metabolic pathway
Identifier: PW:0001208
Parent terms: is a altered folate metabolic pathway; is a folate cycle metabolic pathway
